Organism: Lotus japonicus
Source: MapMan bin assignment (MapMan store resource 543)

Di-/tricarboxylate transporter (2):
lotjagi4g1v0008300, lotjagi6g1v0286400

Dicarboxylate:malate antiporter (2):
lotjagi3g1v0492100 lotjagi6g1v0350900

MapMan bin: Solute transport > carrier-mediated transport > IT superfamily > DASS family
Identifier: 24.2.7.1
Parent bin: Solute transport > carrier-mediated transport > IT superfamily
Child terms with annotated genes: Solute transport > carrier-mediated transport > IT superfamily > DASS family > di-/tricarboxylate transporter (TDT) (2); Solute transport > carrier-mediated transport > IT superfamily > DASS family > dicarboxylate:malate antiporter (DIT) (2)
